ATRIP
Organism: Homo sapiens
Evidence: text mining, prediction, high-throughput screens or automatic expansion of pathway diagrams; not curated as such by hand
Identifier: Q8WXE1
Protein name: ATR-interacting protein

Text-mined or predicted regulation:
1. Transcription factors without a cited paper, each regulates transcription of ATRIP: CEBPA, E2F4, ESR1, ETS1, FOS, FOXA1, STAT1, ZNF263 [PAZAR, DoRothEA confidence D]; NFYB [JASPAR, ReMap, DoRothEA confidence C]